A KEGG organism pathway
Organism: Streptomyces rectiverticillatus (Prokaryotes > Bacteria > Actinomycetota > Streptomyces)
Derived from the reference map by orthology, which does not show that the pathway is active here.

[Interactions and regulation (reference wiring, genes placed by orthology)]
- Key: -> activation, -| inhibition, => induced expression, =| repressed expression, --- binding, -+- dissociation, ..> indirect effect, -/- lost interaction, ... state change.
- bla -| beta-Lactam antibiotics
- beta-Lactam antibiotics -| FGW37_21045 [mrcA]; mrdA; FGW37_08780 [ftsI]
- beta-Lactam antibiotics -> FGW37_21240 [oppA] group (FGW37_21240 [oppA], FGW37_21265 [oppA], FGW37_21245 [oppB], FGW37_21270 [oppB], FGW37_21275 [oppC], FGW37_21255 [oppD], FGW37_21280 [oppD], FGW37_21260 [oppF], FGW37_21285 [oppF]) (indirect effect)
- beta-Lactam antibiotics -> FGW37_28525 [blaR1]
- FGW37_21240 [oppA] group -> FGW37_21960 [nagZ] (indirect effect)

[Genes]
- FGW37_21960: glycoside hydrolase family 3 protein [K01207; EC 3.2.1.52]
- FGW37_21240: ABC transporter substrate-binding protein [K15580]
- FGW37_21265: ABC transporter substrate-binding protein [K15580]
- FGW37_21245: ABC transporter permease [K15581]
- FGW37_21270: ABC transporter permease [K15581]
- FGW37_21275: ABC transporter permease [K15582]
- FGW37_21255: ABC transporter ATP-binding protein [K15583]
- FGW37_21280: ABC transporter ATP-binding protein [K15583]
- FGW37_21260: dipeptide ABC transporter ATP-binding protein [K10823]
- FGW37_21285: dipeptide ABC transporter ATP-binding protein [K10823]
- FGW37_28525: M56 family metallopeptidase [K02172]
- bla (FGW37_29520): class [K17836; EC 3.5.2.6]
- FGW37_21045: penicillin-binding protein [K05366; EC 2.4.99.28, 3.4.16.4]
- mrdA (FGW37_10930): penicillin-binding protein 2 [K05515; EC 3.4.16.4]
- FGW37_08780: penicillin-binding protein 2 [K03587; EC 3.4.16.4]

This pathway is beta-Lactam resistance - Streptomyces rectiverticillatus.
KEGG pathway srk01501
Class: Human Diseases > Drug resistance: antimicrobial

The beta-lactam antibiotics are the most widely used group of antibiotics, which exert their effect by interfering with the structural crosslinking of peptidoglycans in bacterial cell walls. Over the past decades, a rapid increase in the number of beta-lactam-resistant clinical isolates is observed. Bacterial resistance to beta-lactam antibiotics can be achieved by any of the following strategies: producing inactivating enzymes called beta-lactamases, altering the beta-lactam targets of penicillin-binding proteins (PBPs), reducing transport of beta-lactams into the periplasmic space via changes in porins, and using the mechanisms for exclusion of beta-lactams by way of efflux pumps. Resistance may result from intrinsic properties of organisms, through gene mutations, and through plasmid- and transposon-specified genes.
